# Nucleotide metabolism > deoxynucleotides > biosynthesis > ribonucleoside-diphosphate reductase heterodimer > small subunit

Organism: Brassica napus
Source: MapMan bin assignment (PLAZA 5.0)

Genes assigned to this bin (7):
- C07p13690
- A07p08830
- C02p53700
- A02p35020
- A06p41510
- C01p40170
- C07p36140

Identifier: 6.3.1.1.2
Parent bin: Nucleotide metabolism > deoxynucleotides > biosynthesis > ribonucleoside-diphosphate reductase heterodimer
